Amino sugar and nucleotide sugar metabolism in Lelliottia amnigena
Subsystem of Lelliottia_amnigena_S28_bc28__testmultiplegenomes_RAST_fbamodel_SEED_model (TheMEMOLab/SalmonMicrobialGenomeAtlas_SMGA), a genome-scale metabolic model of Lelliottia amnigena. It holds 19 reactions and 18 genes.
The model file names no subsystems; reactions are grouped by the subsystem or pathway that their identifiers have in BiGG, VMH, KEGG or MetaCyc, so a group may be only a fragment of its pathway.

reaction | equation | compartment | EC | gene rule | PMID
rxn01322_c0: N Acetylneuraminate pyruvate lyase N acetyl D mannosamine forming | Neu5Ac <-> Pyruvate + N-Acetyl-D-mannosamine | cytosol_0 | 2.7.1.59, 4.1.3.3, 4.2.1.66 | Lelliottia_amnigena_S28_bc28__testmultiplegenomes.RAST.CDS.2857 | -
rxn01951_c0: ATP:N-acyl-D-mannosamine 6-phosphotransferase | ATP + N-Acetyl-D-mannosamine -> ADP + H+ + N-Acetylmannosamine 6-phosphate | cytosol_0 | 2.7.1.60 | Lelliottia_amnigena_S28_bc28__testmultiplegenomes.RAST.CDS.2860 | -
rxn01506_c0: N-Acetyl-D-glucosamine 6-phosphate 2-epimerase | N-Acetyl-D-glucosamine 6-phosphate <-> N-Acetylmannosamine 6-phosphate | cytosol_0 | 5.1.3.9 | Lelliottia_amnigena_S28_bc28__testmultiplegenomes.RAST.CDS.3329 | -
rxn08044_c0: N acetylmuramate 6 phosphate hydro lyase N acetyl D glucosamine 6 phosphate forming | H2O + MurNAc 6-phosphate <-> H+ + D-Lactate + N-Acetyl-D-glucosamine 6-phosphate | cytosol_0 | 4.2.1.126 | Lelliottia_amnigena_S28_bc28__testmultiplegenomes.RAST.CDS.3575 | -
rxn01484_c0: N-Acetyl-D-glucosamine-6-phosphate amidohydrolase | H2O + N-Acetyl-D-glucosamine 6-phosphate <-> Acetate + D-Glucosamine phosphate | cytosol_0 | 3.5.1.25 | Lelliottia_amnigena_S28_bc28__testmultiplegenomes.RAST.CDS.1052 | -
rxn00552_c0: D glucosamine 6 phosphate aminohydrolase ketol isomerizing | H2O + D-Glucosamine phosphate -> NH3 + D-fructose-6-phosphate | cytosol_0 | 3.5.99.6 | Lelliottia_amnigena_S28_bc28__testmultiplegenomes.RAST.CDS.1051 | -
rxn01485_c0: D-Glucosamine 1-phosphate 1,6-phosphomutase | D-Glucosamine1-phosphate <-> D-Glucosamine phosphate | cytosol_0 | 5.4.2.10 | Lelliottia_amnigena_S28_bc28__testmultiplegenomes.RAST.CDS.2913 | -
rxn02285_c0: UDP-N-acetylmuramate:NADP+ oxidoreductase | NADP + UDP-MurNAc <-> NADPH + H+ + UDP-N-acetylglucosamine enolpyruvate | cytosol_0 | 1.1.1.158, 1.3.1.98 | Lelliottia_amnigena_S28_bc28__testmultiplegenomes.RAST.CDS.2539 | -
rxn00016_c0: chitobiose N acetylglucosaminohydrolase | H2O + Chitobiose -> 2 N-Acetyl-D-glucosamine | cytosol_0 | 3.2.1.52 | Lelliottia_amnigena_S28_bc28__testmultiplegenomes.RAST.CDS.607 or Lelliottia_amnigena_S28_bc28__testmultiplegenomes.RAST.CDS.1799 | -
rxn00892_c0: ATP:N-acetyl-D-glucosamine 6-phosphotransferase | ATP + N-Acetyl-D-glucosamine -> ADP + H+ + N-Acetyl-D-glucosamine 6-phosphate | cytosol_0 | 2.7.1.59 | Lelliottia_amnigena_S28_bc28__testmultiplegenomes.RAST.CDS.593 | -
rxn07473_c0: rxn07473 | NAD + UDPglucuronate -> NADH + CO2 + UDP-L-Ara4O | cytosol_0 | 1.1.1.305 | Lelliottia_amnigena_S28_bc28__testmultiplegenomes.RAST.CDS.4663 or Lelliottia_amnigena_S28_bc28__testmultiplegenomes.RAST.CDS.4662 | -
rxn07474_c0: rxn07474 | L-Glutamate + UDP-L-Ara4O <-> 2-Oxoglutarate + UDP-L-Ara4N | cytosol_0 | 2.6.1.87, 2.6.1.92 | Lelliottia_amnigena_S28_bc28__testmultiplegenomes.RAST.CDS.4660 | -
rxn07475_c0: rxn07475 | 10-Formyltetrahydrofolate + UDP-L-Ara4N <-> H+ + Tetrahydrofolate + UDP-L-Ara4FN | cytosol_0 | 2.1.2.13 | Lelliottia_amnigena_S28_bc28__testmultiplegenomes.RAST.CDS.4663 or Lelliottia_amnigena_S28_bc28__testmultiplegenomes.RAST.CDS.4662 | -
rxn03638_c0: Acetyl-CoA:D-glucosamine-1-phosphate N-acetyltransferase | Acetyl-CoA + D-Glucosamine1-phosphate -> CoA + H+ + N-Acetyl-D-glucosamine1-phosphate | cytosol_0 | 2.3.1.157 | Lelliottia_amnigena_S28_bc28__testmultiplegenomes.RAST.CDS.2313 and Lelliottia_amnigena_S28_bc28__testmultiplegenomes.RAST.CDS.2313 | -
rxn00293_c0: UTP:N-acetyl-alpha-D-glucosamine-1-phosphate uridylyltransferase | UTP + N-Acetyl-D-glucosamine1-phosphate -> PPi + UDP-N-acetylglucosamine | cytosol_0 | 2.7.7.23 | Lelliottia_amnigena_S28_bc28__testmultiplegenomes.RAST.CDS.2313 and Lelliottia_amnigena_S28_bc28__testmultiplegenomes.RAST.CDS.2313 | -
rxn00292_c0: UDP-N-acetyl-D-glucosamine 2-epimerase | H2O + UDP-N-acetylglucosamine -> UDP + N-Acetyl-D-mannosamine | cytosol_0 | 3.2.1.183, 5.1.3.14 | Lelliottia_amnigena_S28_bc28__testmultiplegenomes.RAST.CDS.2480 | -
rxn00297_c0: UDP-N-acetyl-D-glucosamine 2-epimerase | UDP-N-acetylglucosamine <-> UDP-N-acetyl-D-mannosamine | cytosol_0 | 5.1.3.14 | Lelliottia_amnigena_S28_bc28__testmultiplegenomes.RAST.CDS.2480 | -
rxn02377_c0: UDP-N-acetyl-D-mannosamine:NAD+ 1-oxidoreductase | H2O + 2 NAD + UDP-N-acetyl-D-mannosamine <-> 2 NADH + 3 H+ + UDP-N-acetyl-D-mannosaminouronate | cytosol_0 | 1.1.1.-, 1.1.1.336 | Lelliottia_amnigena_S28_bc28__testmultiplegenomes.RAST.CDS.2481 | -
rxn00461_c0: Phosphoenolpyruvate UDP N acetyl D glucosamine 1 carboxyvinyl transferase | UDP-N-acetylglucosamine + Phosphoenolpyruvate -> Phosphate + UDP-N-acetylglucosamine enolpyruvate | cytosol_0 | 2.5.1.7 | Lelliottia_amnigena_S28_bc28__testmultiplegenomes.RAST.CDS.2898 | -

Genes: Lelliottia_amnigena_S28_bc28__testmultiplegenomes.RAST.CDS.2857, Lelliottia_amnigena_S28_bc28__testmultiplegenomes.RAST.CDS.4660, Lelliottia_amnigena_S28_bc28__testmultiplegenomes.RAST.CDS.2480, Lelliottia_amnigena_S28_bc28__testmultiplegenomes.RAST.CDS.1052, Lelliottia_amnigena_S28_bc28__testmultiplegenomes.RAST.CDS.3575, Lelliottia_amnigena_S28_bc28__testmultiplegenomes.RAST.CDS.2481, Lelliottia_amnigena_S28_bc28__testmultiplegenomes.RAST.CDS.2860, Lelliottia_amnigena_S28_bc28__testmultiplegenomes.RAST.CDS.1051, Lelliottia_amnigena_S28_bc28__testmultiplegenomes.RAST.CDS.3329, Lelliottia_amnigena_S28_bc28__testmultiplegenomes.RAST.CDS.2539, Lelliottia_amnigena_S28_bc28__testmultiplegenomes.RAST.CDS.2898, Lelliottia_amnigena_S28_bc28__testmultiplegenomes.RAST.CDS.607, Lelliottia_amnigena_S28_bc28__testmultiplegenomes.RAST.CDS.1799, Lelliottia_amnigena_S28_bc28__testmultiplegenomes.RAST.CDS.4663, Lelliottia_amnigena_S28_bc28__testmultiplegenomes.RAST.CDS.4662, Lelliottia_amnigena_S28_bc28__testmultiplegenomes.RAST.CDS.2313, Lelliottia_amnigena_S28_bc28__testmultiplegenomes.RAST.CDS.593, Lelliottia_amnigena_S28_bc28__testmultiplegenomes.RAST.CDS.2913